Organism: Anthoceros agrestis
Source: MapMan bin assignment (PLAZA 5.0)

Genes assigned to this bin (1):
- AagrBONN_evm.TU.Sc2ySwM_228.5807

MapMan bin: RNA processing > mRNA silencing > miRNA pathway > AGO1-regulatory protein (SQN)
Identifier: 16.9.2.8
Parent bin: RNA processing > mRNA silencing > miRNA pathway
